A KEGG organism pathway
Organism: Butyricimonas faecihominis (Prokaryotes > Bacteria > Bacteroidota > Butyricimonas)
Projected from a reference pathway through KEGG orthologs, so not all of it need apply to this organism.

[Genes]
- htpG (F1611_08210): molecular chaperone HtpG [K04079]
- F1611_06995: tRNA-Met [K14230]
- F1611_07195: tRNA-Met [K14230]
- F1611_12085: tRNA-Ile [K14230]
- F1611_19090: tRNA-Met [K14230]
- dnaK (F1611_04420): molecular chaperone DnaK [K04043]
- groL (F1611_14650): chaperonin GroEL [K04077; EC 5.6.1.7]

The pathway described above: Integrated stress response (ISR) signaling pathway - Butyricimonas faecihominis
KEGG pathway bfh04156
Class: Cellular Processes > Cell growth and death
